A KEGG organism pathway
Organism: Escherichia albertii (Prokaryotes > Bacteria > Enterobacteria > Escherichia)
Genes are placed on KEGG's reference pathway by orthology. The organism may not use every step.
Only part of this genome's gene assignments is listed here.

## Reactions
N-Trimethyl-2-aminoethylphosphonate => CMP-N-trimethyl-2-aminoethylphosphonate. CTP + N-Trimethyl-2-aminoethylphosphonate <=> Diphosphate + CMP-N-trimethyl-2-aminoethylphosphonate (R02590, EC 2.7.7.15). Catalysed by choline-phosphate cytidylyltransferase: hldE (EAKF1_ch1174c).

This pathway is Phosphonate and phosphinate metabolism - Escherichia albertii.
KEGG pathway eal00440
Class: Metabolism > Metabolism of other amino acids
